Pathway: Propanoate metabolism - Chondrocystis sp. NIES-4102
KEGG pathway chon00640
Organism: Chondrocystis sp. NIES-4102 (Prokaryotes > Bacteria > Cyanobacteriota > Chondrocystis)
Genes are placed on KEGG's reference pathway by orthology. The organism may not use every step.
Class: Metabolism > Carbohydrate metabolism

Reactions
- Oxaloacetate + Propanoyl-CoA <=> 2-Methylcitrate. 2-Methylcitrate + CoA <=> Propanoyl-CoA + Oxaloacetate + H2O (R00931, EC 2.3.3.5). Catalysed by 2-methylcitrate synthase: NIES4102_12520.
- (Z)-But-2-ene-1,2,3-tricarboxylate <=> (2S,3R)-3-Hydroxybutane-1,2,3-tricarboxylate. (2S,3R)-3-Hydroxybutane-1,2,3-tricarboxylate <=> (Z)-But-2-ene-1,2,3-tricarboxylate + H2O (R04425, EC 4.2.1.99). Catalysed by aconitate hydratase 2 / 2-methylisocitrate dehydratase: acnB (NIES4102_05170).
- Propanoyl-CoA <=> Propionyladenylate. Propionyladenylate + CoA <=> AMP + Propanoyl-CoA (R00926, EC 6.2.1.1). Catalysed by acetyl-CoA synthetase: acsA (NIES4102_24190).
- Propionyladenylate <=> Propanoate. ATP + Propanoate <=> Diphosphate + Propionyladenylate (R01354, EC 6.2.1.1). Catalysed by acetyl-CoA synthetase: acsA.
- Enzyme N6-(dihydrolipoyl)lysine => Enzyme N6-(lipoyl)lysine. Enzyme N6-(dihydrolipoyl)lysine + NAD+ <=> Enzyme N6-(lipoyl)lysine + NADH + H+ (R07618, EC 1.8.1.4). Catalysed by dihydrolipoyl dehydrogenase: NIES4102_29720.
- Propanoate <=> Propanoyl phosphate. ATP + Propanoate <=> ADP + Propanoyl phosphate (R01353, EC 2.7.2.1). Catalysed by acetate kinase: ackA1 (NIES4102_19800).
- Acetyl-CoA => Malonyl-CoA. ATP + Acetyl-CoA + HCO3- <=> ADP + Orthophosphate + Malonyl-CoA (R00742, EC 6.4.1.2). Catalysed by acetyl-CoA carboxylase, biotin carboxylase subunit: accC (NIES4102_10010); acetyl-CoA carboxylase carboxyl transferase subunit alpha: accA (NIES4102_20110); acetyl-CoA carboxylase carboxyl transferase subunit beta: NIES4102_36310; acetyl-CoA carboxylase biotin carboxyl carrier protein: NIES4102_04970.
- Succinate <=> Succinyl-CoA. ATP + Succinate + CoA <=> ADP + Orthophosphate + Succinyl-CoA (R00405, EC 6.2.1.5). Catalysed by succinyl-CoA synthetase alpha subunit: NIES4102_10810; succinyl-CoA synthetase beta subunit: NIES4102_10800.
